Pyridoxal phosphate biosynthesis in Alysiella filiformis DSM 16848

Genome GCF_020162295.1 (Betaproteobacteria); 5 of 8 orthologous groups present.

- PdxB, 4-phosphoerythronate dehydrogenase (COG1052; EC 1.1.1.290): JF568_RS04660 (WP_097113869.1, 312 aa)
  4-phospho-D-erythronate + NAD(+) = (R)-3-hydroxy-2-oxo-4-phosphooxybutanoate + NADH + H(+)
- dxs, Deoxyxylulose-5-phosphate synthase (COG1154; EC 2.2.1.7): JF568_RS03075 (WP_097114100.1, 631 aa)
  D-glyceraldehyde 3-phosphate + pyruvate + H(+) = 1-deoxy-D-xylulose 5-phosphate + CO2
- pdxA, 4-hydroxy-L-threonine phosphate dehydrogenase PdxA (COG1995; EC 1.1.1.262): JF568_RS05590 (WP_097114651.1, 332 aa)
  4-(phosphooxy)-L-threonine + NAD(+) = 3-amino-2-oxopropyl phosphate + CO2 + NADH
- pdxJ, Pyridoxine 5'-phosphate synthase PdxJ (COG0854; EC 2.6.99.2): JF568_RS00725 (WP_097114748.1, 241 aa)
  3-amino-2-oxopropyl phosphate + 1-deoxy-D-xylulose 5-phosphate = pyridoxine 5'-phosphate + phosphate + 2 H2O + H(+)
- pdxH, Pyridoxine/pyridoxamine 5'-phosphate oxidase (COG0259; EC 1.4.3.5): JF568_RS03110 (WP_097114107.1, 210 aa)
  (1) pyridoxamine 5'-phosphate + O2 + H2O = pyridoxal 5'-phosphate + H2O2 + NH4(+). (2) pyridoxine 5'-phosphate + O2 = pyridoxal 5'-phosphate + H2O2
Not found in this genome: pdxK (COG2240), SNZ1 (COG0214), SNZ2 (COG0311)
